Organism: Amycolatopsis marina. Proteins placed by automatic annotation (unreviewed entries).

Sub-pathway: (S)-dihydroorotate from bicarbonate
Step 1 of 3: carbamoyl-phosphate synthase (glutamine-hydrolyzing) (EC 6.3.5.5); glutaminase (EC 3.5.1.2). Genes: carA (SAMN05216266_106203, A0A1I0Z945)
  hydrogencarbonate + L-glutamine + 2 ATP + H2O = carbamoyl phosphate + L-glutamate + 2 ADP + phosphate + 2 H(+) [RHEA:18633]
  L-glutamine + H2O = L-glutamate + NH4(+) [RHEA:15889]
Step 1 of 3: carbamoyl-phosphate synthase (glutamine-hydrolyzing) (EC 6.3.5.5); carbamoyl-phosphate synthase (ammonia) (EC 6.3.4.16). Genes: carB (SAMN05216266_106202, A0A1I0Z8X4)
  hydrogencarbonate + L-glutamine + 2 ATP + H2O = carbamoyl phosphate + L-glutamate + 2 ADP + phosphate + 2 H(+) [RHEA:18633]
  hydrogencarbonate + NH4(+) + 2 ATP = carbamoyl phosphate + 2 ADP + phosphate + 2 H(+) [RHEA:18029]
Step 2 of 3: aspartate carbamoyltransferase (EC 2.1.3.2). Genes: pyrB (SAMN05216266_106206, A0A1I0Z985)
  carbamoyl phosphate + L-aspartate = N-carbamoyl-L-aspartate + phosphate + H(+) [RHEA:20013]
Step 3 of 3: dihydroorotase (EC 3.5.2.3). Genes: pyrC (SAMN05216266_106205, A0A1I0Z912)
  (S)-dihydroorotate + H2O = N-carbamoyl-L-aspartate + H(+) [RHEA:24296]

Sub-pathway: orotate from (S)-dihydroorotate (quinone route)
Step 1 of 1: dihydroorotate dehydrogenase (quinone) (EC 1.3.5.2). Genes: pyrD (SAMN05216266_112223, A0A1I1BDU7)
  (S)-dihydroorotate + a quinone = orotate + a quinol [RHEA:30187]

Sub-pathway: UMP from orotate
Step 1 of 2: orotate phosphoribosyltransferase (EC 2.4.2.10). Genes: pyrE (SAMN05216266_101335, A0A1I0VNL3)
  orotidine 5'-phosphate + diphosphate = orotate + 5-phospho-alpha-D-ribose 1-diphosphate [RHEA:10380]
Step 2 of 2: orotidine-5'-phosphate decarboxylase (EC 4.1.1.23). Genes: pyrF (SAMN05216266_106201, A0A1I0Z7W2)
  orotidine 5'-phosphate + H(+) = UMP + CO2 [RHEA:11596]

Pathway: UMP biosynthesis via de novo pathway (pyrimidine metabolism) in Amycolatopsis marina.
